Phytohormone action > signalling peptides > NCRP (non-cysteine-rich-peptide) category > TDL-peptide activity
Glycine max, MapMan bin assignment (MapMan store resource 533)

Identifier: 11.10.1.7
Parent bin: Phytohormone action > signalling peptides > NCRP (non-cysteine-rich-peptide) category
Child terms with annotated genes: Phytohormone action > signalling peptides > NCRP (non-cysteine-rich-peptide) category > TDL-peptide activity > TDL-precursor polypeptide (5); Phytohormone action > signalling peptides > NCRP (non-cysteine-rich-peptide) category > TDL-peptide activity > TDL-peptide receptor (EMS1/MSP1) (2)

Phytohormone action > signalling peptides > NCRP (non-cysteine-rich-peptide) category > TDL-peptide activity > TDL-precursor polypeptide (5):
- glyma.08g010200
- glyma.15g184800
- LOC100790055 (protein TAPETUM DETERMINANT 1)
- LOC100792919 (protein TAPETUM DETERMINANT 1)
- LOC100796799 (TPD1 protein homolog 1)

Phytohormone action > signalling peptides > NCRP (non-cysteine-rich-peptide) category > TDL-peptide activity > TDL-peptide receptor (EMS1/MSP1) (2):
LOC100808726, LOC100780446
